Pathway: Caprolactam degradation - Vibrio antiquarius
KEGG pathway vex00930
Organism: Vibrio antiquarius (Prokaryotes > Bacteria > other Gammaproteobacteria > Vibrio)
The steps and any description are KEGG's general ones. This genome's genes are matched to them by orthology.
Class: Metabolism > Xenobiotics biodegradation and metabolism

Reactions
* 5-Carboxy-2-pentenoyl-CoA => (3S)-3-Hydroxyadipyl-CoA. 5-Carboxy-2-pentenoyl-CoA + H2O <=> (3S)-3-Hydroxyadipyl-CoA (R06942, EC 4.2.1.17). Catalysed by 3-hydroxyacyl-CoA dehydrogenase / enoyl-CoA hydratase / 3-hydroxybutyryl-CoA epimerase: VEA_002857; 3-hydroxyacyl-CoA dehydrogenase / enoyl-CoA hydratase / 3-hydroxybutyryl-CoA epimerase / enoyl-CoA isomerase: VEA_001988.
* (3S)-3-Hydroxyadipyl-CoA => 3-Oxoadipyl-CoA. (3S)-3-Hydroxyadipyl-CoA + NAD+ <=> 3-Oxoadipyl-CoA + NADH + H+ (R06941, EC 1.1.1.35). Catalysed by 3-hydroxyacyl-CoA dehydrogenase / enoyl-CoA hydratase / 3-hydroxybutyryl-CoA epimerase: VEA_002857; 3-hydroxyacyl-CoA dehydrogenase / enoyl-CoA hydratase / 3-hydroxybutyryl-CoA epimerase / enoyl-CoA isomerase: VEA_001988.

Compounds on the reference map, across all species
Cyclohexanone; Cyclohexylamine; Cyclohexanol; 2-Hydroxycyclohexan-1-one; N-(6-Aminohexanoyl)-6-aminohexanoate; epsilon-Caprolactone; 3-Oxoadipyl-CoA; 6-Aminohexanoate; Cyclohexylsulfamate; 6-Hydroxyhexan-6-olide; trans-1,2-Cyclohexanediol; 1,8-Diazacyclotetradecane-2,9-dione; Adipate semialdehyde; 6-Hydroxyhexanoic acid; Adipate; Cyclohexane-1,2-dione; epsilon-Caprolactam; Cyclohexane; N-Cyclohexylformamide; Cyclohexyl isocyanide; cis-1,2-Cyclohexanediol; Adipyl-CoA; 5-Carboxy-2-pentenoyl-CoA; (3S)-3-Hydroxyadipyl-CoA; [N-(6-Aminohexanoyl)]n; 6-Aminohexanoate cyclic oligomer

Related pathways
* Benzoate degradation
